Glycolysis in Nanohaloarchaea archaeon SG9

Genome GCA_001761425.1 (Euryarchaeota); 9 of 18 orthologous groups present.

- Pgi, Glucose-6-phosphate isomerase (COG0166; EC 5.3.1.9): AQV86_01515 (AOV94586.1, 386 aa)
  alpha-D-glucose 6-phosphate = beta-D-fructose 6-phosphate
- Pfk2, ADP-dependent 6-phosphofructokinase (COG4809; EC 2.7.1.146): AQV86_01495 (AOV94583.1, 424 aa)
  beta-D-fructose 6-phosphate + ADP = beta-D-fructose 1,6-bisphosphate + AMP + H(+)
- FbaB, Fructose bisphosphate aldolase, class IA (COG1830; EC 4.1.2.13): AQV86_01585 (AOV94600.1, 269 aa)
  beta-D-fructose 1,6-bisphosphate = D-glyceraldehyde 3-phosphate + dihydroxyacetone phosphate
- TpiA, Triosephosphate isomerase (COG0149; EC 5.3.1.1): AQV86_01500 (AOV95462.1, 210 aa)
  D-glyceraldehyde 3-phosphate = dihydroxyacetone phosphate
- GapA, Glyceraldehyde-3-phosphate dehydrogenase (COG0057; EC 1.2.1.12): AQV86_01560 (AOV94595.1, 341 aa)
  D-glyceraldehyde 3-phosphate + phosphate + NAD(+) = (2R)-3-phospho-glyceroyl phosphate + NADH + H(+)
- Pgk, 3-phosphoglycerate kinase (COG0126; EC 2.7.2.3): AQV86_01835 (AOV94646.1, 390 aa)
  (2R)-3-phosphoglycerate + ATP = (2R)-3-phospho-glyceroyl phosphate + ADP
- GpmI, Phosphoglycerate mutase, BPG-independent (COG0696; EC 5.4.2.12): AQV86_05805 (AOV95401.1, 488 aa)
  (2R)-2-phosphoglycerate = (2R)-3-phosphoglycerate
- Eno, Enolase (COG0148; EC 4.2.1.11): AQV86_02315 (AOV94736.1, 373 aa)
  (2R)-2-phosphoglycerate = phosphoenolpyruvate + H2O
- PykF, Pyruvate kinase (COG0469; EC 2.7.1.40): AQV86_03025 (AOV94875.1, 468 aa)
  pyruvate + ATP = phosphoenolpyruvate + ADP + H(+)
Not found in this genome: Glk (COG0837), Hxk (COG5026), OxdD (COG2140), PfkA (COG0205), RbsK (COG0524), Fba (COG0191), Fba1 (COG3588), GpmA (COG0588), ApgM (COG3635)
